# F511_34771 targets

Organism: Dorcoceras hygrometricum
Source: PlantRegMap
Method: promoter motif matches that lie in conserved elements or pass the FunTFBS conservation filter

Targets with a functional binding site (FunTFBS) (3):
F511_06018, F511_09454, F511_10835

Targets with a motif in a conserved element (20):
F511_00424, F511_03395, F511_08076, F511_06487, F511_00540, F511_30239, F511_34700, F511_10013, F511_00102, F511_40995, F511_07611, F511_08211, F511_37802, F511_09014, F511_31719, F511_17456, F511_27444, F511_06398, F511_29962, F511_25123
